A KEGG organism pathway
Organism: Limibacterium fermenti (Prokaryotes > Bacteria > Bacteroidota > Limibacterium)
Genes are placed on KEGG's reference pathway by orthology. The organism may not use every step.
Only part of this genome's gene assignments is listed here.

## Reaction sequence 1 (genes listed for only part of it)
Step 1: Propanoyl-CoA => (S)-Methylmalonyl-CoA. Reaction R01859.
Step 2: (S)-Methylmalonyl-CoA <=> (R)-Methylmalonyl-CoA. (R)-Methylmalonyl-CoA <=> (S)-Methylmalonyl-CoA (R02765, EC 5.1.99.1). Catalysed by methylmalonyl-CoA/ethylmalonyl-CoA epimerase: mce (ABNK31_10675).
Step 3: (R)-Methylmalonyl-CoA <=> Succinyl-CoA (R00833, EC 5.4.99.2). Catalysed by methylmalonyl-CoA mutase: ABNK31_08450.

## Further reactions
- (Z)-But-2-ene-1,2,3-tricarboxylate <=> (2S,3R)-3-Hydroxybutane-1,2,3-tricarboxylate. (2S,3R)-3-Hydroxybutane-1,2,3-tricarboxylate <=> (Z)-But-2-ene-1,2,3-tricarboxylate + H2O (R04425, EC 4.2.1.99). Catalysed by aconitate hydratase A / 2-methylisocitrate dehydratase: ABNK31_16030.
- Enzyme N6-(dihydrolipoyl)lysine => Enzyme N6-(lipoyl)lysine. Enzyme N6-(dihydrolipoyl)lysine + NAD+ <=> Enzyme N6-(lipoyl)lysine + NADH + H+ (R07618, EC 1.8.1.4). Catalysed by dihydrolipoyl dehydrogenase: lpdA (ABNK31_03840), lpdA (ABNK31_06075).

The pathway described above: Propanoate metabolism - Limibacterium fermenti
KEGG pathway lfg00640
Class: Metabolism > Carbohydrate metabolism
